DTTP biosynthesis in Methanothrix soehngenii GP6

Class: Pyrimidine metabolism. Proteins placed by automatic annotation (unreviewed entries).

Other members. Genes: thyA (MCON_1637, F4BU65)
